Organism: Pseudoduganella guangdongensis. Proteins placed by automatic annotation (unreviewed entries).

Member: cytochrome-c oxidase (EC 7.1.1.9). Genes: ccoN (GTP41_03315, A0A6N9HC33), ctaD (GTP41_13565, A0A6N9HIB4), ctaD (GTP41_15495, A0A6N9HJ31)
  4 Fe(II)-[cytochrome c] + O2 + 8 H(+)(in) = 4 Fe(III)-[cytochrome c] + 2 H2O + 4 H(+)(out) [RHEA:11436]
Other members. Genes: ccoP (GTP41_03330, A0A6N9HC96), GTP41_24030 (A0A6N9HNB7)

Pathway: oxidative phosphorylation (energy metabolism) in Pseudoduganella guangdongensis.
